L-tyrosine biosynthesis in Glaucomycena venus

Class: Amino-acid biosynthesis. Proteins placed by automatic annotation (unreviewed entries).

Sub-pathway: (4-hydroxyphenyl)pyruvate from prephenate (NADP(+) route)
Step 1 of 1: prephenate dehydrogenase (NADP(+)) (EC 1.3.1.13). Genes: MVEN_02026800 (A0A8H6XCM7)
  prephenate + NADP(+) = 3-(4-hydroxyphenyl)pyruvate + CO2 + NADPH [RHEA:21640]
